Coenzyme metabolism > NAD/NADP biosynthesis > NAD kinase
Acer truncatum, MapMan bin assignment (PLAZA 5.0)

Identifier: 7.9.5
Parent bin: Coenzyme metabolism > NAD/NADP biosynthesis

Genes assigned to this bin (4):
Atru.chr13.1559 Atru.chr2.1938 Atru.chr2.1967 Atru.chr3.2671_Atru.chr3.2672
